Organism: Legionella clemsonensis. Proteins placed by automatic annotation (unreviewed entries).

Sub-pathway: D-glyceraldehyde 3-phosphate and glycerone phosphate from D-glucose
Step 2 of 4: glucose-6-phosphate isomerase (EC 5.3.1.9). Genes: pgi (clem_09500, A0A222P3L6)
  alpha-D-glucose 6-phosphate = beta-D-fructose 6-phosphate [RHEA:11816]
Step 3 of 4: diphosphate--fructose-6-phosphate 1-phosphotransferase (EC 2.7.1.90). Genes: pfp (clem_10360, A0A222P443)
  beta-D-fructose 6-phosphate + diphosphate = beta-D-fructose 1,6-bisphosphate + phosphate + H(+) [RHEA:13613]
Step 4 of 4: fructose-bisphosphate aldolase (EC 4.1.2.13). Genes: fda (clem_12100, A0A222P533)
  beta-D-fructose 1,6-bisphosphate = D-glyceraldehyde 3-phosphate + dihydroxyacetone phosphate [RHEA:14729]

Sub-pathway: D-glyceraldehyde 3-phosphate from glycerone phosphate
Step 1 of 1: triose-phosphate isomerase (EC 5.3.1.1). Genes: tpiA (clem_01425, A0A222NZ46)
  D-glyceraldehyde 3-phosphate = dihydroxyacetone phosphate [RHEA:18585]

Sub-pathway: pyruvate from D-glyceraldehyde 3-phosphate
Step 2 of 5: phosphoglycerate kinase (EC 2.7.2.3). Genes: pgk (clem_13800, A0A222P655)
  (2R)-3-phosphoglycerate + ATP = (2R)-3-phospho-glyceroyl phosphate + ADP [RHEA:14801]
Step 3 of 5: phosphoglycerate mutase (2,3-diphosphoglycerate-dependent) (EC 5.4.2.11); phosphoglycerate mutase (2,3-diphosphoglycerate-independent) (EC 5.4.2.12). Genes: gpmI (clem_11975, A0A222P512)
  (2R)-2-phosphoglycerate = (2R)-3-phosphoglycerate [RHEA:15901]
Step 4 of 5: phosphopyruvate hydratase (EC 4.2.1.11). Genes: eno (clem_02800, A0A222NZW8)
  (2R)-2-phosphoglycerate = phosphoenolpyruvate + H2O [RHEA:10164]
Step 5 of 5: pyruvate kinase (EC 2.7.1.40). Genes: pykA (clem_13795, A0A222P611)
  pyruvate + ATP = phosphoenolpyruvate + ADP + H(+) [RHEA:18157]

Pathway: glycolysis (carbohydrate degradation) in Legionella clemsonensis.
